Organism: Streptomyces globosus. Proteins placed by automatic annotation (unreviewed entries).

Sub-pathway: (S)-tetrahydrodipicolinate from L-aspartate
Step 1 of 4: aspartate kinase (EC 2.7.2.4). Genes: C0216_01375 (A0A344TUF0)
  L-aspartate + ATP = 4-phospho-L-aspartate + ADP [RHEA:23776]
Step 2 of 4: aspartate-semialdehyde dehydrogenase (EC 1.2.1.11). Genes: asd (C0216_25800, A0A344U698)
  L-aspartate 4-semialdehyde + phosphate + NADP(+) = 4-phospho-L-aspartate + NADPH + H(+) [RHEA:24284]
Step 3 of 4: 4-hydroxy-tetrahydrodipicolinate synthase (EC 4.3.3.7). Genes: dapA (C0216_07235, A0A344TXA5)
  L-aspartate 4-semialdehyde + pyruvate = (2S,4S)-4-hydroxy-2,3,4,5-tetrahydrodipicolinate + H2O + H(+) [RHEA:34171]
Step 4 of 4: 4-hydroxy-tetrahydrodipicolinate reductase (EC 1.17.1.8). Genes: dapB (C0216_07210, A0A344TXA0)
  (S)-2,3,4,5-tetrahydrodipicolinate + NADP(+) + H2O = (2S,4S)-4-hydroxy-2,3,4,5-tetrahydrodipicolinate + NADPH + H(+) [RHEA:35331]
  (S)-2,3,4,5-tetrahydrodipicolinate + NAD(+) + H2O = (2S,4S)-4-hydroxy-2,3,4,5-tetrahydrodipicolinate + NADH + H(+) [RHEA:35323]

Sub-pathway: LL-2,6-diaminopimelate from (S)-tetrahydrodipicolinate (succinylase route)
Step 1 of 3: 2,3,4,5-tetrahydropyridine-2,6-dicarboxylate N-succinyltransferase (EC 2.3.1.117). Genes: dapD (C0216_22645, A0A344U4Q9)
  (S)-2,3,4,5-tetrahydrodipicolinate + succinyl-CoA + H2O = (S)-2-succinylamino-6-oxoheptanedioate + CoA [RHEA:17325]

Sub-pathway: DL-2,6-diaminopimelate from LL-2,6-diaminopimelate
Step 1 of 1: diaminopimelate epimerase (EC 5.1.1.7). Genes: dapF (C0216_07455, A0A344TXE2)
  (2S,6S)-2,6-diaminopimelate = meso-2,6-diaminopimelate [RHEA:15393]

Sub-pathway: L-lysine from DL-2,6-diaminopimelate
Step 1 of 1: diaminopimelate decarboxylase (EC 4.1.1.20). Genes: lysA (C0216_05590, A0A344TWH3), lysA (C0216_12865, A0A344U005)
  meso-2,6-diaminopimelate + H(+) = L-lysine + CO2 [RHEA:15101]

Pathway: L-lysine biosynthesis via DAP pathway (amino-acid biosynthesis) in Streptomyces globosus.
